IMP biosynthesis via de novo pathway in Veillonella seminalis ACS-216-V-Col6b

Class: Purine metabolism. Proteins placed by automatic annotation (unreviewed entries).

Sub-pathway: IMP from 5-formamido-1-(5-phospho-D-ribosyl)imidazole-4-carboxamide
Step 1 of 1: IMP cyclohydrolase (EC 3.5.4.10); phosphoribosylaminoimidazolecarboxamide formyltransferase (EC 2.1.2.3). Genes: purH (HMPREF9282_00880, K9D446)
  IMP + H2O = 5-formamido-1-(5-phospho-D-ribosyl)imidazole-4-carboxamide [RHEA:18445]
  (6R)-10-formyltetrahydrofolate + 5-amino-1-(5-phospho-beta-D-ribosyl)imidazole-4-carboxamide = 5-formamido-1-(5-phospho-D-ribosyl)imidazole-4-carboxamide + (6S)-5,6,7,8-tetrahydrofolate [RHEA:22192]

Sub-pathway: N(1)-(5-phospho-D-ribosyl)glycinamide from 5-phospho-alpha-D-ribose 1-diphosphate
Step 1 of 2: amidophosphoribosyltransferase (EC 2.4.2.14). Genes: purF (HMPREF9282_00877, K9DNX4)
  5-phospho-beta-D-ribosylamine + L-glutamate + diphosphate = 5-phospho-alpha-D-ribose 1-diphosphate + L-glutamine + H2O [RHEA:14905]
Step 2 of 2: phosphoribosylamine--glycine ligase (EC 6.3.4.13). Genes: purD (HMPREF9282_00881, K9D3C8)
  5-phospho-beta-D-ribosylamine + glycine + ATP = N(1)-(5-phospho-beta-D-ribosyl)glycinamide + ADP + phosphate + H(+) [RHEA:17453]

Sub-pathway: N(2)-formyl-N(1)-(5-phospho-D-ribosyl)glycinamide from N(1)-(5-phospho-D-ribosyl)glycinamide (10-formyl THF route)
Step 1 of 1: phosphoribosylglycinamide formyltransferase 1 (EC 2.1.2.2). Genes: purN (HMPREF9282_00879, K9DJV7)
  N(1)-(5-phospho-beta-D-ribosyl)glycinamide + (6R)-10-formyltetrahydrofolate = N(2)-formyl-N(1)-(5-phospho-beta-D-ribosyl)glycinamide + (6S)-5,6,7,8-tetrahydrofolate + H(+) [RHEA:15053]

Sub-pathway: 5-amino-1-(5-phospho-D-ribosyl)imidazole from N(2)-formyl-N(1)-(5-phospho-D-ribosyl)glycinamide
Step 2 of 2: phosphoribosylformylglycinamidine cyclo-ligase (EC 6.3.3.1). Genes: purM (HMPREF9282_00878, K9D783)
  2-formamido-N(1)-(5-O-phospho-beta-D-ribosyl)acetamidine + ATP = 5-amino-1-(5-phospho-beta-D-ribosyl)imidazole + ADP + phosphate + H(+) [RHEA:23032]

Sub-pathway: 5-amino-1-(5-phospho-D-ribosyl)imidazole-4-carboxylate from 5-amino-1-(5-phospho-D-ribosyl)imidazole (N5-CAIR route)
Step 2 of 2: 5-(carboxyamino)imidazole ribonucleotide mutase (EC 5.4.99.18). Genes: purE (HMPREF9282_00875, K9D443)
  5-carboxyamino-1-(5-phospho-D-ribosyl)imidazole + H(+) = 5-amino-1-(5-phospho-D-ribosyl)imidazole-4-carboxylate [RHEA:13193]

Sub-pathway: 5-amino-1-(5-phospho-D-ribosyl)imidazole-4-carboxamide from 5-amino-1-(5-phospho-D-ribosyl)imidazole-4-carboxylate
Step 1 of 2: phosphoribosylaminoimidazolesuccinocarboxamide synthase (EC 6.3.2.6). Genes: purC (HMPREF9282_00876, K9D3C5)
  5-amino-1-(5-phospho-D-ribosyl)imidazole-4-carboxylate + L-aspartate + ATP = (2S)-2-[5-amino-1-(5-phospho-beta-D-ribosyl)imidazole-4-carboxamido]succinate + ADP + phosphate + 2 H(+) [RHEA:22628]
Step 2 of 2: adenylosuccinate lyase (EC 4.3.2.2). Genes: HMPREF9282_00429 (K9DIL4)
  N(6)-(1,2-dicarboxyethyl)-AMP = fumarate + AMP [RHEA:16853]
  (2S)-2-[5-amino-1-(5-phospho-beta-D-ribosyl)imidazole-4-carboxamido]succinate = 5-amino-1-(5-phospho-beta-D-ribosyl)imidazole-4-carboxamide + fumarate [RHEA:23920]

Not placed at a step:
Other members. Genes: HMPREF9282_00647 (K9DN96)
